One subsystem of EMBL GEMs Cyclobacterium halophilum IBRC M 10761, a genome-scale metabolic model of Cyclobacterium halophilum IBRC M 10761: 7 reactions and 8 genes.
The model file names no subsystems; reactions are grouped by the subsystem or pathway that their identifiers have in BiGG, VMH, KEGG or MetaCyc, so a group may be only a fragment of its pathway.

1. D-serine dehydrogenase
   NADP+ + D-Serine <-> 2-Aminomalonate semialdehyde + H+ + NADPH  (cytosol)
   Genes: WP_092170403.1

2. L-serine dehydrogenase, EC 1.1.1.276
   NADP+ + L-Serine <-> 2-Aminomalonate semialdehyde + H+ + NADPH  (cytosol)
   Genes: WP_092170403.1

3. Glycine hydroxymethyltransferase, reversible, EC 2.1.2.1
   L-Serine + 5,6,7,8-Tetrahydrofolate <-> Glycine + H2O + 5,10-Methylenetetrahydrofolate  (cytosol)
   Genes: WP_092173539.1

4. Glycine C-acetyltransferase, EC 2.3.1.37
   Acetyl-CoA + Glycine <-> L-2-Amino-3-oxobutanoate + CoA  (cytosol)
   Genes: WP_092169750.1 or WP_092177691.1

5. Glycerate kinase, EC 2.7.1.31
   ATP + (R)-Glycerate -> D-Glycerate 2-phosphate + ADP + H+  (cytosol)
   Genes: WP_092178003.1

6. Phosphoglycerate dehydrogenase, EC 1.1.1.95
   3-Phospho-D-glycerate + NAD+ -> 3-Phosphohydroxypyruvate + H+ + NADH  (cytosol)
   Genes: WP_092173754.1 or WP_092175175.1

7. Phosphoserine transaminase, EC 2.6.1.52
   3-Phosphohydroxypyruvate + L-Glutamate -> 2-Oxoglutarate + O-Phospho-L-serine  (cytosol)
   Genes: WP_092170551.1

Subsystem: Glycine and Serine Metabolism